L-arabinan degradation in Fusarium sarcochroum

Class: Glycan metabolism. Proteins placed by automatic annotation (unreviewed entries).

Other members. Genes: FSARC_11910 (A0A8H4TC75), FSARC_11625 (A0A8H4TE31), FSARC_9796 (A0A8H4TQB4), FSARC_7671 (A0A8H4TUR0), FSARC_5025 (A0A8H4U0F6), FSARC_477 (A0A8H4UBX2), FSARC_1706 (A0A8H4XDT9)
